# Protein export - Psychrobacter urativorans
KEGG pathway pur03060
Organism: Psychrobacter urativorans (Prokaryotes > Bacteria > other Gammaproteobacteria > Psychrobacter)
Projected from a reference pathway through KEGG orthologs, so not all of it need apply to this organism.
Class: Genetic Information Processing > Folding, sorting and degradation

Genes
- secY (AOC03_03730): preprotein translocase subunit SecY [K03076]
- AOC03_04980: preprotein translocase subunit SecE [K03073]
- AOC03_06765: preprotein translocase subunit SecG [K03075]
- secD (AOC03_02070): preprotein translocase subunit SecD [K03072]
- AOC03_02075: preprotein translocase subunit SecF [K03074]
- AOC03_02065: preprotein translocase subunit YajC [K03210]
- AOC03_06435: insertase [K03217]
- secA (AOC03_07840): preprotein translocase subunit SecA [K03070; EC 7.4.2.8]
- AOC03_02970: preprotein translocase subunit SecB [K03071]
- AOC03_03975: RNA-binding protein [K03106; EC 3.6.5.4]
- AOC03_00195: signal recognition particle-docking protein FtsY [K03110]
- AOC03_05550: preprotein translocase subunit TatA [K03116]
- AOC03_05555: preprotein translocase subunit TatB [K03117]
- AOC03_05560: preprotein translocase [K03118]
- AOC03_08275: signal peptidase [K03100; EC 3.4.21.89]
- AOC03_08440: lipoprotein signal peptidase [K03101; EC 3.4.23.36]
